A KEGG organism pathway
Organism: Pleuronectes platessa (European plaice) (Eukaryotes > Animals > Fishes > other Teleostei)
Projected from a reference pathway through KEGG orthologs, so not all of it need apply to this organism.

[Reaction sequence 1 (genes listed for only part of it)]
1) D-Galactose <=> alpha-D-Galactose (R10619, EC 5.1.3.3). Catalysed by aldose 1-epimerase: galm (128453660).
2) alpha-D-Galactose => alpha-D-Galactose 1-phosphate. Reaction R01092. No gene is listed for this step.
3) alpha-D-Galactose 1-phosphate + UDP-glucose <=> UDP-alpha-D-galactose + D-Glucose 1-phosphate. UDP-glucose + alpha-D-Galactose 1-phosphate <=> D-Glucose 1-phosphate + UDP-alpha-D-galactose (R00955, EC 2.7.7.12). Catalysed by UDPglucose--hexose-1-phosphate uridylyltransferase: galt (128424903).
4) UDP-alpha-D-galactose <=> UDP-glucose. UDP-glucose <=> UDP-alpha-D-galactose (R00291, EC 5.1.3.2). Catalysed by UDP-glucose 4-epimerase: gale (128450441).

[Further reactions]
D-Galactose <=> Galactitol. D-Galactose + NADH + H+ <=> Galactitol + NAD+ (R01093, EC 1.1.1.21). Catalysed by aldehyde reductase: 128428536.
D-Tagatose 6-phosphate <=> D-Tagatose 1,6-bisphosphate. D-Tagatose 6-phosphate + ATP <=> D-Tagatose 1,6-bisphosphate + ADP (R03236, EC 2.7.1.11). Catalysed by 6-phosphofructokinase 1: pfkpa (128425565), 128442520, 128454808, pfkla (128455695), pfkmb (128457017).
D-Tagatose 6-phosphate <=> D-Tagatose 1,6-bisphosphate. CTP + D-Tagatose 6-phosphate <=> CDP + D-Tagatose 1,6-bisphosphate (R03237, EC 2.7.1.11). Catalysed by 6-phosphofructokinase 1: pfkpa, 128442520, 128454808, pfkla, pfkmb.
D-Tagatose 6-phosphate <=> D-Tagatose 1,6-bisphosphate. UTP + D-Tagatose 6-phosphate <=> UDP + D-Tagatose 1,6-bisphosphate (R03238, EC 2.7.1.11). Catalysed by 6-phosphofructokinase 1: pfkpa, 128442520, 128454808, pfkla, pfkmb.
D-Tagatose 6-phosphate <=> D-Tagatose 1,6-bisphosphate. ITP + D-Tagatose 6-phosphate <=> IDP + D-Tagatose 1,6-bisphosphate (R03239, EC 2.7.1.11). Catalysed by 6-phosphofructokinase 1: pfkpa, 128442520, 128454808, pfkla, pfkmb.
D-Galactose <=> Galactitol. D-Galactose + NADPH + H+ <=> Galactitol + NADP+ (R01095, EC 1.1.1.21). Catalysed by aldehyde reductase: 128428536.
UDP-alpha-D-galactose => Lactose. UDP-alpha-D-galactose + D-Glucose <=> UDP + Lactose (R00503, EC 2.4.1.22). Catalysed by beta-1,4-galactosyltransferase 1: 128425828, 128426054, b4galt1l (128445459); beta-1,4-galactosyltransferase 2: b4galt2 (128455006).
Lactose => alpha-D-Glucose + D-Galactose. Lactose + H2O <=> alpha-D-Glucose + D-Galactose (R01678, EC 3.2.1.108, 3.2.1.23). Catalysed by lactase-phlorizin hydrolase: 128455525, 128456305; beta-galactosidase: glb1 (128436560).
alpha-D-Glucose <=> alpha-D-Glucose 6-phosphate. ATP + alpha-D-Glucose <=> ADP + alpha-D-Glucose 6-phosphate (R01786, EC 2.7.1.1, 2.7.1.2). Catalysed by hexokinase: 128436926, hk2 (128438134), 128442060, hk1 (128442216), 128456808; glucokinase: gck (128438522).
alpha-D-Glucose 6-phosphate <=> alpha-D-Glucose. alpha-D-Glucose 6-phosphate + H2O <=> alpha-D-Glucose + Orthophosphate (R01788, EC 3.1.3.9). Catalysed by glucose-6-phosphatase: g6pc3 (128426540), g6pc1a.2 (128427328), g6pc1a.1 (128427395), 128456059.
alpha-D-Galactosyl-(1->3)-1D-myo-inositol <=> D-Galactose + myo-Inositol. alpha-D-Galactosyl-(1->3)-1D-myo-inositol + H2O <=> myo-Inositol + D-Galactose (R01194, EC 3.2.1.22). Catalysed by alpha-galactosidase: gla (128446019).
Raffinose => Sucrose. Raffinose + H2O <=> D-Galactose + Sucrose (R01103, EC 3.2.1.22). Catalysed by alpha-galactosidase: gla.
Sucrose => D-Glucose + D-Fructose. Sucrose + H2O <=> D-Fructose + D-Glucose (R00801, EC 3.2.1.20). Catalysed by maltase-glucoamylase: si (128440142); lysosomal alpha-glucosidase: gaa2 (128437208), gaa (128459098).
Melibiose => D-Galactose + D-Glucose. Melibiose + H2O <=> D-Galactose + D-Glucose (R01101, EC 3.2.1.22). Catalysed by alpha-galactosidase: gla.
Stachyose => D-Galactose + Raffinose. Stachyose + H2O <=> Raffinose + D-Galactose (R03634, EC 3.2.1.22). Catalysed by alpha-galactosidase: gla.
D-Gal alpha 1->6D-Gal alpha 1->6D-Glucose => Melibiose + D-Galactose. D-Gal alpha 1->6D-Gal alpha 1->6D-Glucose + H2O <=> D-Galactose + Melibiose (R05549, EC 3.2.1.22). Catalysed by alpha-galactosidase: gla.
D-Glucose 1-phosphate <=> UDP-glucose. UTP + D-Glucose 1-phosphate <=> Diphosphate + UDP-glucose (R00289, EC 2.7.7.9). Catalysed by UTP--glucose-1-phosphate uridylyltransferase: 128430025, ugp2b (128453233).
D-Glucose 1-phosphate <=> alpha-D-Glucose 6-phosphate (R00959, EC 5.4.2.2). Catalysed by phosphoglucomutase: pgm1 (128448494), 128454525; phosphoglucomutase / phosphopentomutase: pgm2 (128431343).
3-beta-D-Galactosyl-sn-glycerol <=> Glycerol + D-Galactose. 3-beta-D-Galactosyl-sn-glycerol + H2O <=> D-Galactose + Glycerol (R01104, EC 3.2.1.22). Catalysed by alpha-galactosidase: gla.
Epimelibiose <=> D-Mannose + D-Galactose. Epimelibiose + H2O <=> D-Mannose + D-Galactose (R01329, EC 3.2.1.22). Catalysed by alpha-galactosidase: gla.
Melibiitol <=> D-Sorbitol + D-Galactose. Melibiitol + H2O <=> D-Sorbitol + D-Galactose (R02926, EC 3.2.1.22). Catalysed by alpha-galactosidase: gla.

Name of this pathway: Galactose metabolism - Pleuronectes platessa (European plaice)
KEGG pathway pplt00052
Class: Metabolism > Carbohydrate metabolism
